XMP biosynthesis via salvage pathway in Rodentibacter ratti

Class: Purine metabolism. Proteins placed by automatic annotation (unreviewed entries).

Sub-pathway: XMP from xanthine
Step 1 of 1: xanthine phosphoribosyltransferase (EC 2.4.2.22); hypoxanthine phosphoribosyltransferase (EC 2.4.2.8). Genes: gpt (BKG92_01185, A0A1V3L2G9)
  XMP + diphosphate = xanthine + 5-phospho-alpha-D-ribose 1-diphosphate [RHEA:10800]
  IMP + diphosphate = hypoxanthine + 5-phospho-alpha-D-ribose 1-diphosphate [RHEA:17973]
  GMP + diphosphate = guanine + 5-phospho-alpha-D-ribose 1-diphosphate [RHEA:25424]
